Organism: Ostreococcus lucimarinus
Source: MapMan bin assignment (Mercator4 X4, Ensembl Plants 39)

Subgroup 2 (1):
NDA2

Subgroup 3 (1):
- OSTLU_36839 (hypothetical protein)

MapMan bin: Cellular respiration > oxidative phosphorylation > alternative NAD(P)H dehydrogenase activities > type-II NAD(P)H dehydrogenase activities
Identifier: 2.4.2.1
Parent bin: Cellular respiration > oxidative phosphorylation > alternative NAD(P)H dehydrogenase activities
Child terms with annotated genes: Cellular respiration > oxidative phosphorylation > alternative NAD(P)H dehydrogenase activities > type-II NAD(P)H dehydrogenase activities > NDB-type NAD(P)H dehydrogenase (1); Cellular respiration > oxidative phosphorylation > alternative NAD(P)H dehydrogenase activities > type-II NAD(P)H dehydrogenase activities > NDC-type NAD(P)H dehydrogenase (1)
